Organism: Glaciimonas soli. Proteins placed by automatic annotation (unreviewed entries).

Member: dTDP-4-dehydrorhamnose 3,5-epimerase (EC 5.1.3.13). Genes: rfbC (GEV47_11640, A0A843YV02)
  dTDP-4-dehydro-6-deoxy-alpha-D-glucose = dTDP-4-dehydro-beta-L-rhamnose [RHEA:16969]
Member: dTDP-4-dehydrorhamnose reductase (EC 1.1.1.133). Genes: rfbD (GEV47_11635, A0A843YTJ4)
  dTDP-beta-L-rhamnose + NADP(+) = dTDP-4-dehydro-beta-L-rhamnose + NADPH + H(+) [RHEA:21796]

Pathway: dTDP-L-rhamnose biosynthesis (carbohydrate biosynthesis) in Glaciimonas soli.
